Isopentenyl diphosphate biosynthesis via DXP pathway in Rodentibacter mrazii

Class: Isoprenoid biosynthesis. Proteins placed by automatic annotation (unreviewed entries).

Sub-pathway: isopentenyl diphosphate from 1-deoxy-D-xylulose 5-phosphate
Step 1 of 6: 1-deoxy-D-xylulose-5-phosphate reductoisomerase (EC 1.1.1.267). Genes: dxr (BKK47_03215, A0A1V3II71)
  2-C-methyl-D-erythritol 4-phosphate + NADP(+) = 1-deoxy-D-xylulose 5-phosphate + NADPH + H(+) [RHEA:13717]
Step 2 of 6: 2-C-methyl-D-erythritol 4-phosphate cytidylyltransferase (EC 2.7.7.60). Genes: ispD (BKK47_09480, A0A1V3ID32)
  2-C-methyl-D-erythritol 4-phosphate + CTP + H(+) = 4-CDP-2-C-methyl-D-erythritol + diphosphate [RHEA:13429]
Step 3 of 6: 4-(cytidine 5'-diphospho)-2-C-methyl-D-erythritol kinase (EC 2.7.1.148). Genes: ispE (BKK47_10985, A0A1V3ICB3)
  4-CDP-2-C-methyl-D-erythritol + ATP = 4-CDP-2-C-methyl-D-erythritol 2-phosphate + ADP + H(+) [RHEA:18437]
Step 4 of 6: 2-C-methyl-D-erythritol 2,4-cyclodiphosphate synthase (EC 4.6.1.12). Genes: ispF (BKK47_09475, A0A1V3ID86)
  4-CDP-2-C-methyl-D-erythritol 2-phosphate = 2-C-methyl-D-erythritol 2,4-cyclic diphosphate + CMP [RHEA:23864]
Step 5 of 6: (E)-4-hydroxy-3-methylbut-2-enyl-diphosphate synthase (flavodoxin) (EC 1.17.7.3). Genes: ispG (BKK47_02165, A0A1V3IJ02)
  (2E)-4-hydroxy-3-methylbut-2-enyl diphosphate + oxidized [flavodoxin] + H2O + 2 H(+) = 2-C-methyl-D-erythritol 2,4-cyclic diphosphate + reduced [flavodoxin] [RHEA:43604]
Step 6 of 6: 4-hydroxy-3-methylbut-2-enyl diphosphate reductase (EC 1.17.7.4). Genes: ispH (BKK47_07435, A0A1V3IEL4)
  dimethylallyl diphosphate + 2 oxidized [2Fe-2S]-[ferredoxin] + H2O = (2E)-4-hydroxy-3-methylbut-2-enyl diphosphate + 2 reduced [2Fe-2S]-[ferredoxin] + 2 H(+) [RHEA:24825]
  isopentenyl diphosphate + 2 oxidized [2Fe-2S]-[ferredoxin] + H2O = (2E)-4-hydroxy-3-methylbut-2-enyl diphosphate + 2 reduced [2Fe-2S]-[ferredoxin] + 2 H(+) [RHEA:24488]
